One subsystem of EMBL GEMs Atopostipes suicloacalis DSM 15692, a genome-scale metabolic model of Atopostipes suicloacalis DSM 15692: 8 reactions and 2 genes.
The model file names no subsystems; reactions are grouped by the subsystem or pathway that their identifiers have in BiGG, VMH, KEGG or MetaCyc, so a group may be only a fragment of its pathway.

1. Tetrahydrodipicolinate acetyltransferase, EC 2.3.1.-, 2.3.1.89
   Acetyl-CoA + H2O + 2,3,4,5-Tetrahydrodipicolinate -> CoA + N Acetyl L 2 amino 6 oxopimelate  (cytosol)

2. Acetyl L L diaminopimelate aminotransferase
   L-Glutamate + N Acetyl L 2 amino 6 oxopimelate -> 2-Oxoglutarate + N6 Acetyl LL 2 6 diaminopimelate  (cytosol)
   Genes: WP_084136830.1

3. N6 acetyl LL 2 6 diaminoheptanedioate amidohydrolase
   H2O + N6 Acetyl LL 2 6 diaminopimelate <-> LL-2,6-Diaminoheptanedioate + Acetate  (cytosol)

4. Arginase, EC 3.5.3.1
   L-Arginine + H2O -> Urea + L Ornithine  (cytosol)

5. Ornithine transacetylase, EC 2.3.1.35
   N2-Acetyl-L-ornithine + L-Glutamate <-> N-Acetyl-L-glutamate + L Ornithine  (cytosol)

6. 5 deoxyribos 5 ylhomocysteinase, EC 4.4.1.21
   H2O + S-Ribosyl-L-homocysteine -> L-Homocysteine + D-Ribose  (cytosol)

7. L methionine S oxide reductase  trdrd, EC 1.8.4.13, 1.8.4.14
   Reduced thioredoxin + L Methionine S oxide -> H2O + L-Methionine + Oxidized thioredoxin  (cytosol)
   Genes: WP_073297069.1

8. L methionine S oxide reductase  H2O2
   Hydrogen peroxide + L-Methionine -> H2O + L Methionine S oxide  (cytosol)
   Genes: WP_073297069.1

Subsystem: Amino acids and related molecules